2-dehydro-3-deoxy-D-gluconate degradation in Yersinia enterocolitica subsp. palearctica Y11

Class: Carbohydrate acid metabolism. Proteins placed by automatic annotation (unreviewed entries).

Sub-pathway: D-glyceraldehyde 3-phosphate and pyruvate from 2-dehydro-3-deoxy-D-gluconate
Step 2 of 2: 2-dehydro-3-deoxy-phosphogluconate aldolase (EC 4.1.2.14); 2-dehydro-3-deoxy-phosphogluconate/2-dehydro-3-deoxy-6-phosphogalactonate aldolase (EC 4.1.2.55). Genes: Y11_11711 (A0A0H3NZ94)
  2-dehydro-3-deoxy-6-phospho-D-gluconate = D-glyceraldehyde 3-phosphate + pyruvate [RHEA:17089]
